A KEGG organism pathway
Organism: Streptomyces luteireticuli (Prokaryotes > Bacteria > Actinomycetota > Streptomyces)
The steps and any description are KEGG's general ones. This genome's genes are matched to them by orthology.

Reactions:
  di-trans,poly-cis-Undecaprenyl diphosphate => di-trans,poly-cis-Undecaprenyl phosphate. di-trans,poly-cis-Undecaprenyl diphosphate + H2O <=> di-trans,poly-cis-Undecaprenyl phosphate + Orthophosphate (R05627, EC 3.6.1.27). Catalysed by undecaprenyl-diphosphatase: AB8735_21355.
  UDP-N-acetyl-D-glucosamine + di-trans,poly-cis-Undecaprenyl phosphate => N-Acetyl-alpha-D-glucosaminyl-diphospho-ditrans,octacis-undecaprenol. UDP-N-acetyl-D-glucosamine + di-trans,poly-cis-Undecaprenyl phosphate <=> N-Acetyl-alpha-D-glucosaminyl-diphospho-ditrans,octacis-undecaprenol + UMP (R12859, EC 2.7.8.33). Catalysed by UDP-GlcNAc:undecaprenyl-phosphate/decaprenyl-phosphate GlcNAc-1-phosphate transferase: AB8735_25565.

This pathway is Teichoic acid biosynthesis - Streptomyces luteireticuli.
KEGG pathway slua00552
Class: Metabolism > Glycan biosynthesis and metabolism
